2850323.3 (emmamglass/ProbioticsAndWomensHealth): Biotin metabolism
Organism: Diplocloster agilis
3 reactions and 3 genes.
The model file names no subsystems; reactions are grouped by the subsystem or pathway that their identifiers have in BiGG, VMH, KEGG or MetaCyc, so a group may be only a fragment of its pathway.
Gene identifiers with a prefix, such as rgn:RGna_12860, appear to be sequence matches in KEGG and can belong to other species.

1. Biotin:CoA ligase (AMP-forming), EC 6.2.1.11, 6.3.4.10, 6.3.4.11
   BIOT + ATP => Biotinyl-5-AMP + PPi  (cytosol)
   Genes: rgn:RGna_12860 or wci:WS105_0555

2. Biotinyl-5'-AMP:apo-[carboxylase] ligase (AMP-forming), EC 6.3.4.10, 6.3.4.11, 6.3.4.15
   Apo-[carboxylase] + Biotinyl-5-AMP <=> Holo-[carboxylase] + AMP + 2 H+  (cytosol)
   Genes: rgn:RGna_12860 or wci:WS105_0555

3. Pimelyl-[Acyl-Carrier Protein] Methyl Ester Hydrolase, EC 3.1.1.85
   O-[S-(6-methoxycarbonylhexanoyl)pantetheine-4'-phosphoryl]-L-serine(1-) residue + H2O <=> 7-Hydroxy-7-oxoheptanoyl-[acyl-carrier protein] + Methanol  (cytosol)
   Genes: fad:CDH04_04940